AGORA2 Lactobacillus fermentum 28 3 CHN: Selenoamino acid metabolism
Organism: Lactobacillus fermentum 28 3 CHN
3 reactions and 4 genes.
Reactions are grouped by the subsystem they have in other AGORA2 strains.

reaction | equation | compartment | EC | gene rule | PMID
Cystathionine Gamma-Lyase | H2O + selenomethionine ⇌ 2-Oxobutanoate + Methaneselenol + Ammonium | cytoplasm | 4.4.1.1 | 575599.3.136.peg or 575599.3.316.peg | -
Se-Adenosylselenohomocysteine Hydrolase | H2O + Se-Adenosylselenohomocysteine → Adenosine + Selenohomocysteine | cytoplasm | 3.3.1.1 | WP_004563057.1 | -
Selanocystathionine Beta-Synthase | Selenohomocysteine + L-serine → H2O + Selenocystathionine | cytoplasm | 4.2.1.22 | HMPREF0513_RS00200 | -

Genes: 575599.3.136.peg, 575599.3.316.peg, WP_004563057.1, HMPREF0513_RS00200